IMP biosynthesis via de novo pathway in Ruficoccus amylovorans

Class: Purine metabolism. Proteins placed by automatic annotation (unreviewed entries).

Sub-pathway: IMP from 5-formamido-1-(5-phospho-D-ribosyl)imidazole-4-carboxamide
Step 1 of 1: IMP cyclohydrolase (EC 3.5.4.10); phosphoribosylaminoimidazolecarboxamide formyltransferase (EC 2.1.2.3). Genes: purH (H5P28_08970, A0A842HFN6)
  IMP + H2O = 5-formamido-1-(5-phospho-D-ribosyl)imidazole-4-carboxamide [RHEA:18445]
  (6R)-10-formyltetrahydrofolate + 5-amino-1-(5-phospho-beta-D-ribosyl)imidazole-4-carboxamide = 5-formamido-1-(5-phospho-D-ribosyl)imidazole-4-carboxamide + (6S)-5,6,7,8-tetrahydrofolate [RHEA:22192]

Sub-pathway: N(1)-(5-phospho-D-ribosyl)glycinamide from 5-phospho-alpha-D-ribose 1-diphosphate
Step 2 of 2: phosphoribosylamine--glycine ligase (EC 6.3.4.13). Genes: purD (H5P28_16090, A0A842HIG8)
  5-phospho-beta-D-ribosylamine + glycine + ATP = N(1)-(5-phospho-beta-D-ribosyl)glycinamide + ADP + phosphate + H(+) [RHEA:17453]

Sub-pathway: N(2)-formyl-N(1)-(5-phospho-D-ribosyl)glycinamide from N(1)-(5-phospho-D-ribosyl)glycinamide (10-formyl THF route)
Step 1 of 1: phosphoribosylglycinamide formyltransferase 1 (EC 2.1.2.2). Genes: purN (H5P28_18815, A0A842HKW9)
  N(1)-(5-phospho-beta-D-ribosyl)glycinamide + (6R)-10-formyltetrahydrofolate = N(2)-formyl-N(1)-(5-phospho-beta-D-ribosyl)glycinamide + (6S)-5,6,7,8-tetrahydrofolate + H(+) [RHEA:15053]

Sub-pathway: 5-amino-1-(5-phospho-D-ribosyl)imidazole from N(2)-formyl-N(1)-(5-phospho-D-ribosyl)glycinamide
Step 1 of 2: phosphoribosylformylglycinamidine synthase (EC 6.3.5.3). Genes: purL (H5P28_07585, A0A842HCD1), purS (H5P28_09660, A0A842HDD5)
  N(2)-formyl-N(1)-(5-phospho-beta-D-ribosyl)glycinamide + L-glutamine + ATP + H2O = 2-formamido-N(1)-(5-O-phospho-beta-D-ribosyl)acetamidine + L-glutamate + ADP + phosphate + H(+) [RHEA:17129]
Step 1 of 2: phosphoribosylformylglycinamidine synthase (EC 6.3.5.3); glutaminase (EC 3.5.1.2). Genes: purQ (H5P28_07575, A0A842HFQ9)
  N(2)-formyl-N(1)-(5-phospho-beta-D-ribosyl)glycinamide + L-glutamine + ATP + H2O = 2-formamido-N(1)-(5-O-phospho-beta-D-ribosyl)acetamidine + L-glutamate + ADP + phosphate + H(+) [RHEA:17129]
  L-glutamine + H2O = L-glutamate + NH4(+) [RHEA:15889]
Step 2 of 2: phosphoribosylformylglycinamidine cyclo-ligase (EC 6.3.3.1). Genes: H5P28_05190 (A0A842HB53)
  2-formamido-N(1)-(5-O-phospho-beta-D-ribosyl)acetamidine + ATP = 5-amino-1-(5-phospho-beta-D-ribosyl)imidazole + ADP + phosphate + H(+) [RHEA:23032]

Sub-pathway: 5-amino-1-(5-phospho-D-ribosyl)imidazole-4-carboxylate from 5-amino-1-(5-phospho-D-ribosyl)imidazole (N5-CAIR route)
Step 1 of 2: 5-(carboxyamino)imidazole ribonucleotide synthase (EC 6.3.4.18). Genes: purK (H5P28_07420, A0A842HCW6)
  5-amino-1-(5-phospho-beta-D-ribosyl)imidazole + hydrogencarbonate + ATP = 5-carboxyamino-1-(5-phospho-D-ribosyl)imidazole + ADP + phosphate + 2 H(+) [RHEA:19317]
Step 2 of 2: 5-(carboxyamino)imidazole ribonucleotide mutase (EC 5.4.99.18). Genes: purE (H5P28_07415, A0A842HD17)
  5-carboxyamino-1-(5-phospho-D-ribosyl)imidazole + H(+) = 5-amino-1-(5-phospho-D-ribosyl)imidazole-4-carboxylate [RHEA:13193]

Sub-pathway: 5-amino-1-(5-phospho-D-ribosyl)imidazole-4-carboxamide from 5-amino-1-(5-phospho-D-ribosyl)imidazole-4-carboxylate
Step 1 of 2: phosphoribosylaminoimidazolesuccinocarboxamide synthase (EC 6.3.2.6). Genes: purC (H5P28_18580, A0A842HIT9)
  5-amino-1-(5-phospho-D-ribosyl)imidazole-4-carboxylate + L-aspartate + ATP = (2S)-2-[5-amino-1-(5-phospho-beta-D-ribosyl)imidazole-4-carboxamido]succinate + ADP + phosphate + 2 H(+) [RHEA:22628]
Step 2 of 2: adenylosuccinate lyase (EC 4.3.2.2). Genes: H5P28_14625 (A0A842HHM4)
  (2S)-2-[5-amino-1-(5-phospho-beta-D-ribosyl)imidazole-4-carboxamido]succinate = 5-amino-1-(5-phospho-beta-D-ribosyl)imidazole-4-carboxamide + fumarate [RHEA:23920]
  N(6)-(1,2-dicarboxyethyl)-AMP = fumarate + AMP [RHEA:16853]

Sub-pathway: formate from 10-formyl-5,6,7,8-tetrahydrofolate
Step 1 of 1: formyltetrahydrofolate deformylase (EC 3.5.1.10). Genes: purU (H5P28_17355, A0A842HKN3)
  (6R)-10-formyltetrahydrofolate + H2O = (6S)-5,6,7,8-tetrahydrofolate + formate + H(+) [RHEA:19833]
